Organism: Anaerosphaera aminiphila DSM 21120. Proteins placed by automatic annotation (unreviewed entries).

Sub-pathway: carbamoyl phosphate from L-arginine
Step 1 of 2: arginine deiminase (EC 3.5.3.6). Genes: arcA (SAMN02745245_00101, A0A1M5NX24)
  L-arginine + H2O = L-citrulline + NH4(+) [RHEA:19597]

Pathway: L-arginine degradation via ADI pathway (amino-acid degradation) in Anaerosphaera aminiphila DSM 21120.
